Organism: Psychroflexus sediminis. Proteins placed by automatic annotation (unreviewed entries).

Sub-pathway: thiamine diphosphate from thiamine phosphate
Step 1 of 1: thiamine-phosphate kinase (EC 2.7.4.16). Genes: thiL (SAMN04488027_101145, A0A1G7U062)
  thiamine phosphate + ATP = thiamine diphosphate + ADP [RHEA:15913]

Pathway: thiamine diphosphate biosynthesis (cofactor biosynthesis) in Psychroflexus sediminis.
